A KEGG organism pathway
Organism: Gloeobacter kilaueensis (Prokaryotes > Bacteria > Cyanobacteriota > Gloeobacter)
Genes are placed on KEGG's reference pathway by orthology. The organism may not use every step.

Reaction sequence 1 (genes listed for only part of it)
1) Pyruvate => (R)-2-Methylmalate. Reaction R07399. No gene is listed for this step.
2) (R)-2-Methylmalate <=> 2-Methylmaleate. (R)-2-Methylmalate <=> 2-Methylmaleate + H2O (R03896, EC 4.2.1.35). Catalysed by 3-isopropylmalate/(R)-2-methylmalate dehydratase large subunit: leuC (GKIL_0673); 3-isopropylmalate/(R)-2-methylmalate dehydratase small subunit: leuD (GKIL_0672).
3) 2-Methylmaleate <=> D-erythro-3-Methylmalate. 2-Methylmaleate + H2O <=> D-erythro-3-Methylmalate (R03898, EC 4.2.1.35). Catalysed by 3-isopropylmalate/(R)-2-methylmalate dehydratase large subunit: leuC; 3-isopropylmalate/(R)-2-methylmalate dehydratase small subunit: leuD.
4) D-erythro-3-Methylmalate <=> 2-Oxobutanoate. 2-Oxobutanoate + CO2 + NADH + H+ <=> D-erythro-3-Methylmalate + NAD+ (R00994, EC 1.1.1.85). Catalysed by 3-isopropylmalate dehydrogenase: leuB (GKIL_1319).

Further reactions
- Pyruvate => (S)-2-Acetolactate. (S)-2-Acetolactate + CO2 <=> 2 Pyruvate (R00226, EC 2.2.1.6). Catalysed by acetolactate synthase I/II/III large subunit: ilvB (GKIL_3119), ilvB (GKIL_3090); acetolactate synthase I/III small subunit: ilvH (GKIL_3739).

Name of this pathway: C5-Branched dibasic acid metabolism - Gloeobacter kilaueensis
KEGG pathway glj00660
Class: Metabolism > Carbohydrate metabolism
